# Novobiocin biosynthesis - Halomonas alkalicola
KEGG pathway halw00401
Organism: Halomonas alkalicola (Prokaryotes > Bacteria > other Gammaproteobacteria > Halomonas)
Genes are placed on KEGG's reference pathway by orthology. The organism may not use every step.
Only part of this genome's gene assignments is listed here.
Class: Metabolism > Biosynthesis of other secondary metabolites

## Reactions
L-Tyrosine <=> 3-(4-Hydroxyphenyl)pyruvate. L-Tyrosine + 2-Oxoglutarate <=> 3-(4-Hydroxyphenyl)pyruvate + L-Glutamate (R00734, EC 2.6.1.1). Catalysed by aspartate aminotransferase: B6N23_04275.
